Acetyl-CoA biosynthesis in Georgenia soli

Class: Metabolic intermediate biosynthesis. Proteins placed by automatic annotation (unreviewed entries).

Sub-pathway: acetyl-CoA from acetate
Step 1 of 2: acetate kinase (EC 2.7.2.1). Genes: ackA (ATJ97_3034, A0A2A9ENF8)
  acetate + ATP = acetyl phosphate + ADP [RHEA:11352]
Step 2 of 2: phosphate acetyltransferase (EC 2.3.1.8). Genes: ATJ97_3035 (A0A2A9EQH2)
  acetyl-CoA + phosphate = acetyl phosphate + CoA [RHEA:19521]
